One subsystem of AGORA2 Anaerococcus prevotii ACS 065 V Col13, a genome-scale metabolic model of Anaerococcus prevotii ACS 065 V Col13, version 2.01: 49 reactions and 33 genes.

1. Adenylate Kinase, EC 2.7.4.3
   AMP + ATP ⇌ 2 ADP  (cytosol)
   Genes: 879305.3.683_17.peg
   Rhea 12976; KEGG R00127; MetaNetX MNXR95450

2. adenylate kinase (dTTP)
   AMP + dTTP ⇌ ADP + dTDP  (cytosol)
   Genes: 879305.3.683_17.peg

3. adenylate kinase (Inorganic triphosphate), EC 2.7.4.3
   AMP + triphosphate(5-) ⇌ ADP + Diphosphate  (cytosol)
   Genes: WP_004834677.1 or HMPREF9290_RS03435
   MetaNetX MNXR480

4. Adentylate Kinase (GTP), EC 2.7.4.10, 2.7.4.4
   AMP + GTP ⇌ ADP + GDP  (cytosol)
   Genes: 879305.3.683_17.peg
   MetaNetX MNXR95452

5. Adenylate Cyclase, EC 4.6.1.1
   ATP → 3,5-cyclic AMP(1-) + Diphosphate  (cytosol)
   Genes: (HMPREF9290_RS02805 or WP_004834202.1) or (WP_004834202.1 or HMPREF9290_RS02805)
   Rhea 15392; KEGG R00089; MetaNetX MNXR95444

6. Adenosine Kinase, EC 2.7.1.20, 2.7.1.74
   Adenosine + ATP → ADP + AMP + H+  (cytosol)
   Genes: HMPREF9290_RS04435 or WP_004834852.1
   Rhea 20827; KEGG R00185; MetaNetX MNXR95456

7. ADPribose Diphosphatase, EC 3.6.1.13
   ADPribose + H2O → AMP + 2 H+ + alpha-D-Ribose 5-phosphate  (cytosol)
   Genes: HMPREF9290_RS02440 or WP_004834360.1
   MetaNetX MNXR95480

8. Adenylyl-Selenate Kinase, EC 2.7.1.25
   Adenylylselenate + ATP → 3-Phosphoadenylylselenate + ADP + H+  (cytosol)
   Genes: WP_004834333.1
   MetaNetX MNXR68294

9. AMP nucleosidase, EC 3.2.2.4
   AMP + H2O → Adenine + alpha-D-Ribose 5-phosphate  (cytosol)
   Genes: WP_004834735.1
   MetaNetX MNXR68363

10. Purine-Nucleoside Phosphorylase (Adenosine), EC 2.4.2.1
   Adenosine + phosphate ⇌ Adenine + alpha-D-Ribose 1-phosphate  (cytosol)
   Genes: HMPREF9290_RS02130 or WP_004834290.1
   Rhea 27645; KEGG R01561; MetaNetX MNXR103343

11. Purine-Nucleoside Phosphorylase (Xanthosine), EC 2.4.2.-, 2.4.2.1
   phosphate + xanthosine ⇌ alpha-D-Ribose 1-phosphate + Xanthine  (cytosol)
   Genes: HMPREF9290_RS02130 or WP_004834290.1
   Rhea 27641; KEGG R02297; MetaNetX MNXR103349

12. 3, 5-Bisphosphate Nucleotidase, EC 3.1.3.7, 3.1.3.97
   H2O + adenosine 3,5-bismonophosphate(4-) → AMP + phosphate  (cytosol)
   Rhea 10043; KEGG R00188; MetaNetX MNXR96321

13. CTP Synthase (NH3), EC 6.3.4.2
   ATP + Ammonium + UTP → ADP + CTP + 2 H+ + phosphate  (cytosol)
   Genes: WP_037371319.1 or HMPREF9290_RS00305
   Rhea 16600; KEGG R00571; MetaNetX MNXR96944

14. adenylate kinase (CTP)
   AMP + CTP ⇌ ADP + CDP  (cytosol)
   Genes: 879305.3.683_17.peg

15. Cytidylate Kinase (CMP), EC 2.7.4.14, 2.7.4.25
   ATP + CMP ⇌ ADP + CDP  (cytosol)
   Rhea 11603; KEGG R00512; MetaNetX MNXR97047

16. Ribonucleoside-Diphosphate Reductase (CDP), EC 1.17.4.1
   CDP + Reduced thioredoxin → dCDP + H2O + Oxidized thioredoxin  (cytosol)
   Genes: HMPREF9290_RS05340 or HMPREF9290_RS05325
   KEGG R02024; MetaNetX MNXR104064

17. adenylate kinase (dCTP)
   AMP + dCTP ⇌ ADP + dCDP  (cytosol)
   Genes: 879305.3.683_17.peg

18. ribonucleoside-triphosphate reductase (CTP), EC 1.17.4.2
   CTP + Reduced thioredoxin → dCTP + H2O + Oxidized thioredoxin  (cytosol)
   Genes: HMPREF9290_RS02315
   KEGG R02022; MetaNetX MNXR104076

19. ATPcytidine 5-Phosphotransferase, EC 2.7.1.213, 2.7.1.48
   ATP + Cytidine → ADP + CMP + H+  (cytosol)
   Genes: HMPREF9290_RS04195 or WP_004834847.1
   Rhea 24677; KEGG R00513; MetaNetX MNXR97041

20. cytidine kinase (GTP), EC 2.7.1.213, 2.7.1.48
   Cytidine + GTP → CMP + GDP + H+  (cytosol)
   Genes: HMPREF9290_RS04195 or WP_004834847.1
   Rhea 28165; KEGG R00517; MetaNetX MNXR97042

21. UTPcytidine 5-phosphotransferase, EC 2.7.1.48
   Cytidine + UTP → CMP + H+ + UDP  (cytosol)
   Genes: HMPREF9290_RS04195 or WP_004834847.1
   MetaNetX MNXR73672

22. Deoxyguanylate Kinase (dGMP:ATP), EC 2.7.4.12, 2.7.4.13, 2.7.4.8
   ATP + dGMP ⇌ ADP + dGDP  (cytosol)
   Genes: (HMPREF9290_RS02175 or WP_004834222.1) or (WP_004834222.1 or HMPREF9290_RS02175)
   Rhea 12700; KEGG R02090; MetaNetX MNXR97320

23. adenylate kinase (dGTP)
   AMP + dGTP ⇌ ADP + dGDP  (cytosol)
   Genes: 879305.3.683_17.peg

24. Deoxyuridine Kinase (ATP:Deoxyuridine), EC 2.7.1.145, 2.7.1.21
   ATP + Deoxyuridine → ADP + dUMP + H+  (cytosol)
   Genes: HMPREF9290_RS02545 or WP_037371482.1
   Rhea 28209; KEGG R02099; MetaNetX MNXR97817

25. Thymidylate Synthase, EC 2.1.1.45
   dUMP + 5,10-Methylenetetrahydrofolate → 7,8-Dihydrofolate + dTMP  (cytosol)
   KEGG R02101; MetaNetX MNXR104889

26. DTMP Kinase, EC 2.7.4.12, 2.7.4.13, 2.7.4.9
   ATP + dTMP → ADP + dTDP  (cytosol)
   Genes: HMPREF9290_RS06075 or WP_004835136.1
   Rhea 13520; KEGG R02094; MetaNetX MNXR97804

27. ATP:dUMP Phosphotransferase, EC 3.2.1.18
   ATP + dUMP ⇌ ADP + dUDP  (cytosol)
   Genes: (WP_004834222.1 or HMPREF9290_RS02175) or WP_004835136.1
   MetaNetX MNXR70065

28. adenylate kinase (dUTP)
   AMP + dUTP ⇌ ADP + dUDP  (cytosol)
   Genes: 879305.3.683_17.peg

29. Deoxyuridine Phosphorylase, EC 2.4.2.1, 2.4.2.2, 2.4.2.3, 2.4.2.4
   Deoxyuridine + phosphate ⇌ 2-Deoxy-D-ribose 1-phosphate + uracil  (cytosol)
   Genes: HMPREF9290_RS02130 or (WP_004835045.1 or HMPREF9290_RS04970) or WP_004834290.1
   Rhea 22827; KEGG R02484; MetaNetX MNXR97818

30. Guanosine ribohydrolase, EC 3.2.2.1
   Guanosine + H2O → Guanine + D-ribose  (cytosol)
   Genes: HMPREF9290_RS03840
   MetaNetX MNXR69180

31. IMP Dehydrogenase, EC 1.1.1.205
   H2O + IMP + NAD+ → H+ + NADH + Xanthosine 5-phosphate  (cytosol)
   Genes: 879305.3.1504_19.peg
   Rhea 11711; KEGG R01130; MetaNetX MNXR100830

32. GMP Synthase, EC 6.3.5.2
   ATP + L-glutamine + H2O + Xanthosine 5-phosphate → AMP + L-glutamate + GMP + 2 H+ + Diphosphate  (cytosol)
   Genes: 879305.3.585_17.peg
   Rhea 11683; KEGG R01231; MetaNetX MNXR100384

33. Guanylate Kinase (GMP:ATP), EC 2.7.4.8
   ATP + GMP ⇌ ADP + GDP  (cytosol)
   Genes: (WP_004834222.1 or HMPREF9290_RS02175) or (WP_004834222.1 or HMPREF9290_RS02175)
   Rhea 20783; KEGG R00332; MetaNetX MNXR100144

34. guanylate kinase (GMPdATP), EC 2.7.4.8
   dATP + GMP ⇌ dADP + GDP  (cytosol)
   Genes: WP_004834222.1 or HMPREF9290_RS02175
   MetaNetX MNXR69139

35. adenylate kinase (dATP)
   AMP + dATP ⇌ ADP + dADP  (cytosol)
   Genes: 879305.3.683_17.peg

36. ATP:AMP Phosphotransferase Ec:2.7.4.11
   ATP + dAMP(2-) ⇌ ADP + dADP  (cytosol)
   Genes: HMPREF9290_RS03435 or WP_004834677.1
   MetaNetX MNXR68634

37. Inosine hydrolase, EC 3.2.2.8
   H2O + Inosine → Hypoxanthine + D-ribose  (cytosol)
   Genes: HMPREF9290_RS03840
   MetaNetX MNXR69281

38. ATP:nucleoside-phosphate phosphotransferase
   ATP + Nucleoside phosphate ⇌ ADP + Nucleoside diphosphate  (cytosol)
   Genes: HMPREF9290_RS02175 or WP_004834222.1

39. Ribonucleoside-Diphosphate Reductase (ADP), EC 1.17.4.1
   ADP + Reduced thioredoxin → dADP + H2O + Oxidized thioredoxin  (cytosol)
   Genes: HMPREF9290_RS05340 or HMPREF9290_RS05325
   KEGG R02017; MetaNetX MNXR104060

40. Ribonucleoside-Diphosphate Reductase (GDP), EC 1.17.4.1
   GDP + Reduced thioredoxin → dGDP + H2O + Oxidized thioredoxin  (cytosol)
   Genes: HMPREF9290_RS05340 or HMPREF9290_RS05325
   KEGG R02019; MetaNetX MNXR104062

41. Ribonucleoside-Diphosphate Reductase (UDP), EC 1.17.4.1
   Reduced thioredoxin + UDP → dUDP + H2O + Oxidized thioredoxin  (cytosol)
   Genes: HMPREF9290_RS05340 or HMPREF9290_RS05325
   KEGG R02018; MetaNetX MNXR104066

42. ribonucleoside-triphosphate reductase (ATP), EC 1.17.4.2
   ATP + Reduced thioredoxin → dATP + H2O + Oxidized thioredoxin  (cytosol)
   Genes: HMPREF9290_RS02315
   KEGG R02014; MetaNetX MNXR104070

43. ribonucleoside-triphosphate reductase (GTP), EC 1.17.4.2
   GTP + Reduced thioredoxin → dGTP + H2O + Oxidized thioredoxin  (cytosol)
   Genes: HMPREF9290_RS02315
   KEGG R02020; MetaNetX MNXR104073

44. ribonucleoside-triphosphate reductase (UTP), EC 1.17.4.2
   Reduced thioredoxin + UTP → dUTP + H2O + Oxidized thioredoxin  (cytosol)
   Genes: HMPREF9290_RS02315
   KEGG R02023; MetaNetX MNXR104079

45. Sulfate Adenylyltransferase, EC 2.7.7.4
   ATP + H+ + sulfate → 5-adenylyl sulfate(2-) + Diphosphate  (cytosol)
   Genes: 879305.3.738_11.peg or 879305.3.739_4.peg
   KEGG R00529; MetaNetX MNXR104240

46. Thymidine Kinase (ATP:Thymidine), EC 2.7.1.145, 2.7.1.21
   ATP + Thymidine → ADP + dTMP + H+  (cytosol)
   Genes: HMPREF9290_RS02545 or WP_037371482.1
   KEGG R01567; MetaNetX MNXR104885

47. UMP Kinase, EC 2.7.4.14, 2.7.4.22, 2.7.4.4
   ATP + UMP ⇌ ADP + UDP  (cytosol)
   Genes: (WP_004834677.1 or HMPREF9290_RS03435) or (HMPREF9290_RS02175 or WP_004834222.1)
   KEGG R00158; MetaNetX MNXR105118

48. Uridine triphosphate:AMP phosphotransferase, EC 2.7.4.10
   AMP + UTP ⇌ ADP + UDP  (cytosol)
   Genes: 879305.3.683_17.peg
   MetaNetX MNXR73615

49. Xanthosine hydrolase, EC 3.2.2.8
   H2O + xanthosine → D-ribose + Xanthine  (cytosol)
   Genes: HMPREF9290_RS03840
   MetaNetX MNXR70077

Genes: 879305.3.683_17.peg, WP_004834677.1, HMPREF9290_RS03435, HMPREF9290_RS02805, WP_004834202.1, HMPREF9290_RS04435, WP_004834852.1, HMPREF9290_RS02440, WP_004834360.1, WP_004834333.1, WP_004834735.1, WP_037371319.1, HMPREF9290_RS00305, HMPREF9290_RS04195, WP_004834847.1, HMPREF9290_RS02175, WP_004834222.1, HMPREF9290_RS06075, WP_004835136.1, HMPREF9290_RS02545, WP_037371482.1, HMPREF9290_RS02130, WP_004835045.1, HMPREF9290_RS04970, WP_004834290.1, 879305.3.585_17.peg, HMPREF9290_RS03840, 879305.3.1504_19.peg, HMPREF9290_RS05340, HMPREF9290_RS05325, HMPREF9290_RS02315, 879305.3.738_11.peg, 879305.3.739_4.peg

Subsystem: Nucleotide interconversion